Protein biosynthesis > ribosome biogenesis > large ribosomal subunit (LSU) > LSU processome > pre-60S ribosomal subunit nuclear assembly > assembly factor (NOP4)
Anthoceros agrestis, MapMan bin assignment (PLAZA 5.0)

Identifier: 17.1.2.2.1.2
Parent bin: Protein biosynthesis > ribosome biogenesis > large ribosomal subunit (LSU) > LSU processome > pre-60S ribosomal subunit nuclear assembly

Genes assigned to this bin (1):
- AagrBONN_evm.TU.Sc2ySwM_369.318
